Organism: Flavobacterium franklandianum. Proteins placed by automatic annotation (unreviewed entries).

Sub-pathway: protoheme from protoporphyrin-IX
Step 1 of 1: protoporphyrin ferrochelatase (EC 4.98.1.1); coproporphyrin ferrochelatase (EC 4.99.1.9). Genes: hemH (FNW17_00420, A0A553CT23)
  heme b + 2 H(+) = protoporphyrin IX + Fe(2+) [RHEA:22584]
  Fe-coproporphyrin III + 2 H(+) = coproporphyrin III + Fe(2+) [RHEA:49572]

Pathway: protoheme biosynthesis (porphyrin-containing compound metabolism) in Flavobacterium franklandianum.
